Organism: Medicago truncatula
Source: MapMan bin assignment (PLAZA 5.0)

Genes assigned to this bin (5):
Medtr1g021925 Medtr2g097980 Medtr1g052685 Medtr4g069140 Medtr7g092280

MapMan bin: Lipid metabolism > glycerolipid biosynthesis > phosphatidate > endoplasmic reticulum phosphatidate biosynthesis > lysophosphatidate acyltransferase (LPAT)
Identifier: 5.2.1.2.4
Parent bin: Lipid metabolism > glycerolipid biosynthesis > phosphatidate > endoplasmic reticulum phosphatidate biosynthesis
